Polyunsaturated fatty acid biosynthesis in Himantopus himantopus

Class: Lipid metabolism. Proteins placed by automatic annotation (unreviewed entries).

Other members. Genes: Fads1_1 (HIMHIM_R05920, A0A7L1LFT2)
